# Pantothenate and CoA biosynthesis - Tetragenococcus osmophilus
KEGG pathway too00770
Organism: Tetragenococcus osmophilus (Prokaryotes > Bacteria > Bacilli > Tetragenococcus)
Genes are placed on KEGG's reference pathway by orthology. The organism may not use every step.
Class: Metabolism > Metabolism of cofactors and vitamins

## Coenzyme A biosynthesis, pantothenate => CoA (module M00120, complete in this genome)
1) Pantothenate => D-4'-Phosphopantothenate. ATP + Pantothenate <=> ADP + D-4'-Phosphopantothenate (R03018, EC 2.7.1.33). Catalysed by type I pantothenate kinase: C7K38_05460.
2) D-4'-Phosphopantothenate => (R)-4'-Phosphopantothenoyl-L-cysteine. CTP + D-4'-Phosphopantothenate + L-Cysteine <=> CMP + Diphosphate + (R)-4'-Phosphopantothenoyl-L-cysteine (R04231, EC 6.3.2.5). Catalysed by phosphopantothenate---cysteine ligase (CTP): coaB (C7K38_00525).
3) (R)-4'-Phosphopantothenoyl-L-cysteine => Pantetheine 4'-phosphate. (R)-4'-Phosphopantothenoyl-L-cysteine <=> Pantetheine 4'-phosphate + CO2 (R03269, EC 4.1.1.36). Catalysed by phosphopantothenoylcysteine decarboxylase: coaC (C7K38_00530).
4) Pantetheine 4'-phosphate <=> Dephospho-CoA. ATP + Pantetheine 4'-phosphate <=> Diphosphate + Dephospho-CoA (R03035, EC 2.7.7.3). Catalysed by pantetheine-phosphate adenylyltransferase: coaD (C7K38_10090).
5) Dephospho-CoA => CoA. ATP + Dephospho-CoA <=> ADP + CoA (R00130, EC 2.7.1.24). Catalysed by dephospho-CoA kinase: C7K38_10020.

## Further reactions
* 2-Dehydropantoate <=> (R)-Pantoate. (R)-Pantoate + NADP+ <=> 2-Dehydropantoate + NADPH + H+ (R02472, EC 1.1.1.169). Catalysed by 2-dehydropantoate 2-reductase: C7K38_00945.
* L-Valine <=> 3-Methyl-2-oxobutanoic acid. L-Valine + 2-Oxoglutarate <=> 3-Methyl-2-oxobutanoic acid + L-Glutamate (R01214, EC 2.6.1.42). Catalysed by branched-chain amino acid aminotransferase: C7K38_06490.
* 3-Aminopropanal => beta-Alanine. 3-Aminopropanal + NAD+ + H2O <=> beta-Alanine + NADH + H+ (R00904, EC 1.2.1.3). Catalysed by aldehyde dehydrogenase (NAD+): C7K38_09665.
* CoA + Apo-[acyl-carrier protein] => Acyl-carrier protein + Adenosine 3',5'-bisphosphate. CoA + Apo-[acyl-carrier protein] <=> Adenosine 3',5'-bisphosphate + Acyl-carrier protein (R01625, EC 2.7.8.7). Catalysed by holo-[acyl-carrier protein] synthase: C7K38_03615.
* Pantetheine => Pantetheine 4'-phosphate. ATP + Pantetheine <=> ADP + Pantetheine 4'-phosphate (R02971, EC 2.7.1.33). Catalysed by type I pantothenate kinase: C7K38_05460.
* N-((R)-Pantothenoyl)-L-cysteine => (R)-4'-Phosphopantothenoyl-L-cysteine. ATP + N-((R)-Pantothenoyl)-L-cysteine <=> ADP + (R)-4'-Phosphopantothenoyl-L-cysteine (R04391, EC 2.7.1.33). Catalysed by type I pantothenate kinase: C7K38_05460.

## Modules complete in this genome
* Coenzyme A biosynthesis, pantothenate => CoA (M00120)
